A KEGG organism pathway
Organism: Cutibacterium acnes TypeIA2 P.acn31 (Prokaryotes > Bacteria > Actinomycetota > Cutibacterium)
Derived from the reference map by orthology, which does not show that the pathway is active here.

Reaction sequence 1 (genes listed for only part of it):
1. D-Galactose <=> alpha-D-Galactose (R10619, EC 5.1.3.3). Catalysed by aldose 1-epimerase: TIA2EST36_05015.
2. alpha-D-Galactose => alpha-D-Galactose 1-phosphate. ATP + alpha-D-Galactose <=> ADP + alpha-D-Galactose 1-phosphate (R01092, EC 2.7.1.6). Catalysed by galactokinase: TIA2EST36_10690, TIA2EST36_11190.
3. alpha-D-Galactose 1-phosphate + UDP-glucose <=> UDP-alpha-D-galactose + D-Glucose 1-phosphate. Reaction R00955. No gene is listed for this step.
4. UDP-alpha-D-galactose <=> UDP-glucose. UDP-glucose <=> UDP-alpha-D-galactose (R00291, EC 5.1.3.2). Catalysed by UDP-glucose 4-epimerase: TIA2EST36_00340.

Further reactions:
D-Tagatose 6-phosphate <=> D-Tagatose 1,6-bisphosphate. D-Tagatose 6-phosphate + ATP <=> D-Tagatose 1,6-bisphosphate + ADP (R03236, EC 2.7.1.11). Catalysed by 6-phosphofructokinase 1: TIA2EST36_11085; 6-phosphofructokinase 2: TIA2EST36_00735; ATP-dependent phosphofructokinase / diphosphate-dependent phosphofructokinase: TIA2EST36_00455.
D-Tagatose 6-phosphate <=> D-Tagatose 1,6-bisphosphate. CTP + D-Tagatose 6-phosphate <=> CDP + D-Tagatose 1,6-bisphosphate (R03237, EC 2.7.1.11). Catalysed by 6-phosphofructokinase 1: TIA2EST36_11085; 6-phosphofructokinase 2: TIA2EST36_00735.
D-Tagatose 6-phosphate <=> D-Tagatose 1,6-bisphosphate. UTP + D-Tagatose 6-phosphate <=> UDP + D-Tagatose 1,6-bisphosphate (R03238, EC 2.7.1.11). Catalysed by 6-phosphofructokinase 1: TIA2EST36_11085; 6-phosphofructokinase 2: TIA2EST36_00735.
D-Tagatose 6-phosphate <=> D-Tagatose 1,6-bisphosphate. ITP + D-Tagatose 6-phosphate <=> IDP + D-Tagatose 1,6-bisphosphate (R03239, EC 2.7.1.11). Catalysed by 6-phosphofructokinase 1: TIA2EST36_11085; 6-phosphofructokinase 2: TIA2EST36_00735.
Galactitol => Galactitol 1-phosphate. Galactitol + Protein N(pi)-phospho-L-histidine <=> Galactitol 1-phosphate + Protein histidine (R05570, EC 2.7.1.200). Catalysed by galactitol PTS system EIIA component: TIA2EST36_00110, TIA2EST36_01815; galactitol PTS system EIIB component: TIA2EST36_00120, TIA2EST36_01775, TIA2EST36_01820; galactitol PTS system EIIC component: TIA2EST36_00115.
alpha-D-Glucose <=> alpha-D-Glucose 6-phosphate. ATP + alpha-D-Glucose <=> ADP + alpha-D-Glucose 6-phosphate (R01786, EC 2.7.1.2). Catalysed by glucokinase: TIA2EST36_03625.
Sucrose => D-Glucose + D-Fructose. Sucrose + H2O <=> D-Fructose + D-Glucose (R00801, EC 3.2.1.20). Catalysed by alpha-glucosidase: TIA2EST36_07980, TIA2EST36_11410.
D-Glucose 1-phosphate <=> UDP-glucose. UTP + D-Glucose 1-phosphate <=> Diphosphate + UDP-glucose (R00289, EC 2.7.7.9). Catalysed by UTP--glucose-1-phosphate uridylyltransferase: TIA2EST36_02410.
D-Glucose 1-phosphate <=> alpha-D-Glucose 6-phosphate (R00959, EC 5.4.2.2). Catalysed by phosphoglucomutase: TIA2EST36_05460.

The pathway described above: Galactose metabolism - Cutibacterium acnes TypeIA2 P.acn31
KEGG pathway pax00052
Class: Metabolism > Carbohydrate metabolism
